bile acid biosynthesis, neutral pathway in Hypericibacter adhaerens
Subsystem of Hypericibacter-adhaerens (paromita98/RECONSTRUCTION-OF-GENOME-SCALE-METABOLIC-MODEL), a genome-scale metabolic model of Hypericibacter adhaerens. It holds 57 reactions and 3 genes.

1. Cholesterol,NADPH:oxygen oxidoreductase (7alpha-hydroxylating), EC 1.14.14.23, 1.14.13.17
   H+ + O2 + NADPH + Cholesterol → H2O + NADP + 7alpha-Hydroxycholesterol  (cytosol)

2. 7alpha-Hydroxycholesterol:NAD+ 3-oxidoreductase, EC 1.1.1.181
   NAD + 7alpha-Hydroxycholesterol ⇌ H+ + NADH + 7alpha-Hydroxycholest-4-en-3-one  (cytosol)

3. Cholest-5-ene-3beta,7alpha-diol:NAD+ 3-oxidoreductase, EC 1.1.1.181
   NADP + 7alpha-Hydroxycholesterol ⇌ H+ + NADPH + 7alpha-Hydroxycholest-4-en-3-one  (cytosol)

4. 7alpha-Hydroxy-5beta-cholestan-3-one:NADP+ delta4-oxidoreductase, EC 1.3.1.3, 1.3.1.23
   H+ + NADPH + 7alpha-Hydroxycholest-4-en-3-one → NADP + 7alpha-Hydroxy-5beta-cholestan-3-one  (cytosol)
   Genes: NZ_CP042582_1_5121670_5122740

5. 3alpha,7alpha-Dihydroxy-5beta-cholestane:NAD+ oxidoreductase (B-specific), EC 1.1.1.213
   NAD + 5beta-Cholestane-3alpha,7alpha-diol ⇌ H+ + NADH + 7alpha-Hydroxy-5beta-cholestan-3-one  (cytosol)

6. 3alpha,7alpha-Dihydroxy-5beta-cholestane:NADP+ oxidoreductase (B-specific), EC 1.1.1.213
   NADP + 5beta-Cholestane-3alpha,7alpha-diol ⇌ H+ + NADPH + 7alpha-Hydroxy-5beta-cholestan-3-one  (cytosol)

7. 3-Oxo-5beta-steroid:NADP+ delta4-oxidoreductase, EC 1.3.1.3, 1.3.1.23
   H+ + NADPH + Progesterone → NADP + 5beta-Pregnane-3,20-dione  (cytosol)
   Genes: NZ_CP042582_1_5121670_5122740

8. Androsterone:NAD+ oxidoreductase, EC 1.1.1.213
   NAD + Androsterone ⇌ H+ + NADH + Androstanedione  (cytosol)

9. Androsterone:NADP+ oxidoreductase, EC 1.1.1.213
   NADP + Androsterone ⇌ H+ + NADPH + Androstanedione  (cytosol)

10. 5beta-Cholestan-3-one:NADP+ 4,5-oxidoreductase, EC 1.3.1.3, 1.3.1.23
   H+ + NADPH + Cholestenone → NADP + Coprostan-3-one  (cytosol)
   Genes: NZ_CP042582_1_5121670_5122740

11. Cholate:CoA ligase (AMP-forming), EC 6.2.1.7, 6.2.1.29
   ATP + CoA + Cholate → PPi + AMP + Choloyl-CoA  (cytosol)

12. Choloyl-CoA:glycine N-choloyltransferase, EC 2.3.1.65
   Glycine + Choloyl-CoA → 2 H+ + CoA + Glycocholate  (cytosol)

13. 3alpha,7alpha,12alpha-trihydroxy-5beta-cholanoyl-CoA:propanoyl-CoA C-acyltransferase, EC 2.3.1.176, 2.3.1.154
   Propionyl-CoA + Choloyl-CoA ⇌ CoA + 3alpha,7alpha,12alpha-Trihydroxy-5beta-24-oxocholestanoyl-CoA  (cytosol)
   Genes: NZ_CP042582_1_292790_294022

14. Choloyl-CoA:glycine N-choloyltransferase, EC 2.3.1.65
   Taurine + Choloyl-CoA → 2 H+ + CoA + Taurocholate  (cytosol)

15. 11beta,17alpha,21-Trihydroxy-5beta-pregnane-3,20-dione:NADP+ delta4-oxidoreductase, EC 1.3.1.3, 1.3.1.23
   H+ + NADPH + Cortisol → NADP + 5beta-Pregnane-11beta,17alpha,21-triol-3,20-dione  (cytosol)
   Genes: NZ_CP042582_1_5121670_5122740

16. 17alpha,21-dihydroxy-5beta-pregnane-3,11,20-trione:NADP+ delta4-oxidoreductase, EC 1.3.1.3, 1.3.1.23
   H+ + NADPH + Cortisone → NADP + 4,5beta-Dihydrocortisone  (cytosol)
   Genes: NZ_CP042582_1_5121670_5122740

17. 11beta,21-Dihydroxy-3,20-oxo-5beta-pregnan-18-al:NADP+ delta4-oxidoreductase, EC 1.3.1.3, 1.3.1.23
   NADP + 11beta,21-Dihydroxy-3,20-oxo-5beta-pregnan-18-al → H+ + NADPH + Aldosterone  (cytosol)
   Genes: NZ_CP042582_1_5121670_5122740

18. Chenodeoxycholate:CoA ligase (AMP-forming), EC 6.2.1.7, 6.2.1.29
   ATP + CoA + Chenodiol → PPi + AMP + Chenodeoxycholoyl-CoA  (cytosol)

19. Propanoyl-CoA:acetyl-CoA C-acyltransferase, EC 2.3.1.176, 2.3.1.154
   Propionyl-CoA + Chenodeoxycholoyl-CoA ⇌ CoA + 3alpha,7alpha-Dihydroxy-5beta-24-oxocholestanoyl-CoA  (cytosol)
   Genes: NZ_CP042582_1_292790_294022

20. 3alpha,7alpha-dihydroxy-5beta-cholanoyl-CoA:glycineN-choloyltransferase, EC 2.3.1.65
   Glycine + Chenodeoxycholoyl-CoA → 2 H+ + CoA + Glycochenodeoxycholate  (cytosol)

21. 3alpha,7alpha-dihydroxy-5beta-cholanoyl-CoA:taurineN-choloyltransferase, EC 2.3.1.65
   Taurine + Chenodeoxycholoyl-CoA → 2 H+ + CoA + Taurochenodeoxycholate  (cytosol)

22. 5beta-cholestane-3alpha,7alpha-diol,NADPH:oxygen oxidoreductase (26-hydroxylating), EC 1.14.15.15, 1.14.13.15
   H+ + O2 + NADPH + 5beta-Cholestane-3alpha,7alpha-diol → H2O + NADP + 5beta-Cholestane-3alpha,7alpha,26-triol  (cytosol)

23. 3alpha,7alpha,24-trihydroxy-5beta-cholestanoyl-CoA hydro-lyase [3alpha,7alpha-dihydroxy-5beta-cholest-24-enoyl-CoA-forming], EC 4.2.1.107
   H2O + 3alpha,7alpha-Dihydroxy-5beta-cholest-24-enoyl-CoA ⇌ 3alpha,7alpha,24-Trihydroxy-5beta-cholestanoyl-CoA  (cytosol)
   Genes: NZ_CP042582_1_701196_702101

24. (24R,25R)-3alpha,7alpha,12alpha,24-tetrahydroxy-5beta-cholestanoyl-CoA hydro-lyase, EC 4.2.1.107
   3alpha,7alpha,12alpha,24-Tetrahydroxy-5beta-cholestanoyl-CoA ⇌ H2O + 3alpha,7alpha,12alpha-Trihydroxy-5beta-cholest-24-enoyl-CoA  (cytosol)
   Genes: NZ_CP042582_1_701196_702101

25. (24R,25R)-3alpha,7alpha,12alpha,24-tetrahydroxy-5beta-cholestanoyl-CoA hydro-lyase, EC 4.2.1.107
   (24R,25R)-3alpha,7alpha,12alpha,24-Tetrahydroxy-5beta-cholestan-26- oyl-CoA ⇌ H2O + 3alpha,7alpha,12alpha-Trihydroxy-5beta-cholest-24-enoyl-CoA  (cytosol)
   Genes: NZ_CP042582_1_701196_702101

26. 7alpha,12alpha-Dihydroxy-5beta-cholestan-3-one:NADP+ delta4-oxidoreductase, EC 1.3.1.3, 1.3.1.23
   H+ + NADPH + 7alpha,12alpha-Dihydroxycholest-4-en-3-one → NADP + 7alpha,12alpha-Dihydroxy-5beta-cholestan-3-one  (cytosol)
   Genes: NZ_CP042582_1_5121670_5122740

27. 3alpha,7alpha,12alpha-Trihydroxy-5beta-cholestane:NAD+ oxidoreductase (B-specific), EC 1.1.1.213
   NAD + 3alpha,7alpha,12alpha-Trihydroxycoprostane ⇌ H+ + NADH + 7alpha,12alpha-Dihydroxy-5beta-cholestan-3-one  (cytosol)

28. 3alpha,7alpha,12alpha-Trihydroxy-5beta-cholestane:NADP+ oxidoreductase (B-specific), EC 1.1.1.213
   NADP + 3alpha,7alpha,12alpha-Trihydroxycoprostane ⇌ H+ + NADPH + 7alpha,12alpha-Dihydroxy-5beta-cholestan-3-one  (cytosol)

29. Chenodeoxyglycocholoyl-CoA:glycine N-choloyltransferase, EC 2.3.1.65
   Glycine + Chenodeoxyglycocholoyl-CoA → 2 H+ + CoA + Chenodeoxyglycocholate  (cytosol)

30. 4,8,12-Trimethyltridecanoyl-CoA:propanoyl-CoA C2-4,8,12-trimethyltridecanoyltransferase, EC 2.3.1.176, 2.3.1.154
   Propionyl-CoA + 4,8,12-Trimethyltridecanoyl-CoA ⇌ CoA + 3-Oxopristanoyl-CoA  (cytosol)
   Genes: NZ_CP042582_1_292790_294022

31. 5beta-cholestane-3alpha,7alpha-diol,NADPH:oxygen oxidoreductase(12alpha-hydroxylating), EC 1.14.14.139, 1.14.13.96
   H+ + O2 + NADPH + 5beta-Cholestane-3alpha,7alpha-diol → H2O + NADP + 3alpha,7alpha,12alpha-Trihydroxycoprostane  (cytosol)

32. 5beta-Cholestane-3alpha,7alpha,12alpha-triol,NADPH:oxygen oxidoreductase (26-hydroxylating), EC 1.14.15.15, 1.14.13.15
   H+ + O2 + NADPH + 3alpha,7alpha,12alpha-Trihydroxycoprostane → H2O + NADP + 5beta-Cholestane-3alpha,7alpha,12alpha,26-tetrol  (cytosol)

33. (2S)-2-Methylacyl-CoA 2-epimerase, EC 5.1.99.4
   (2S)-2-Methylacyl-CoA ⇌ (2R)-2-Methylacyl-CoA  (cytosol)

34. 3alpha,7alpha-dihydroxy-5beta-cholestanate,NADPH:oxygenoxidoreductase (26-hydroxylating), EC 1.14.15.15, 1.14.13.15
   O2 + NADPH + 3alpha,7alpha-Dihydroxy-5beta-cholestan-26-al → H2O + NADP + 3alpha,7alpha-Dihydroxy-5beta-cholestanate  (cytosol)

35. 3alpha,7alpha-Dihydroxy-5beta-cholestanate:CoA ligase (AMP-forming), EC 6.2.1.7, 6.2.1.29
   ATP + CoA + 3alpha,7alpha-Dihydroxy-5beta-cholestanate → PPi + AMP + 3alpha,7alpha-Dihydroxy-5beta-cholestanoyl-CoA  (cytosol)

36. 3alpha,7alpha-dihydroxy-5beta-cholestanate:CoA ligase (AMP-forming), EC 6.2.1.7, 6.2.1.29
   3 H+ + ATP + CoA + 3alpha,7alpha-Dihydroxy-5beta-cholestanate → PPi + AMP + (25R)-3alpha,7alpha-Dihydroxy-5beta-cholestanoyl-CoA  (cytosol)

37. 3alpha,7alpha-dihydroxy-5beta-cholestanoyl-CoA 25-epimerase, EC 5.1.99.4
   (25R)-3alpha,7alpha-Dihydroxy-5beta-cholestanoyl-CoA ⇌ (25S)-3alpha,7alpha-Dihydroxy-5beta-cholestanoyl-CoA  (cytosol)

38. cholest-5-ene-3beta,7alpha,25-triol:NAD+ 3-oxidoreductase, EC 1.1.1.181
   NAD + 7alpha,25-Dihydroxycholesterol ⇌ H+ + NADH + 7alpha,25-Dihydroxy-4-cholesten-3-one  (cytosol)

39. 3beta,7alpha-dihydroxy-5-cholestenoate:NAD+ 3-oxidoreductase, EC 1.1.1.181
   NAD + 3beta,7alpha-Dihydroxy-5-cholestenoate ⇌ H+ + NADH + 7alpha-Hydroxy-3-oxo-4-cholestenoate  (cytosol)

40. cholesterol 26-hydroxylase, EC 1.14.15.15, 1.14.13.15
   H+ + O2 + NADPH + Cholesterol → H2O + NADP + 26-Hydroxycholesterol  (cytosol)

41. cholest-5-ene-3beta,27-diol,NADPH:oxygen oxidoreductase (7alpha-hydroxylating), EC 1.14.14.23, 1.14.13.17
   H+ + O2 + NADPH + 26-Hydroxycholesterol → H2O + NADP + 7alpha,27-Dihydroxycholesterol  (cytosol)

42. 7alpha,27-dihydroxycholesterol:NAD+ 3-oxidoreductase, EC 1.1.1.181
   NAD + 7alpha,27-Dihydroxycholesterol ⇌ H+ + NADH + 7alpha,26-Dihydroxy-4-cholesten-3-one  (cytosol)

43. 7alpha,26-dihydroxy-4-cholesten-3-one,NADPH:oxygen oxidoreductase(26-hydroxylating), EC 1.14.15.15, 1.14.13.15
   2 H+ + 2 O2 + 2 NADPH + 7alpha,26-Dihydroxy-4-cholesten-3-one → 3 H2O + 2 NADP + 7alpha-Hydroxy-3-oxo-4-cholestenoate  (cytosol)

44. cholest-5-ene-3beta,26-diol,NADPH:oxygen oxidoreductase(26-hydroxylating), EC 1.14.15.15, 1.14.13.15
   2 H+ + 2 O2 + 2 NADPH + 26-Hydroxycholesterol → 3 H2O + 2 NADP + 3beta-Hydroxy-5-cholestenoate  (cytosol)

45. 5beta-androstane-3,17-dione:NADP+ 4,5-oxidoreductase, EC 1.3.1.3, 1.3.1.23
   H+ + NADPH + Androstenedione → NADP + 5beta-Androstane-3,17-dione  (cytosol)
   Genes: NZ_CP042582_1_5121670_5122740

46. 3alpha-hydroxy-5alpha-pregnan-20-one:NADP+ 3-oxidoreductase(A-specific), EC 1.1.1.213
   H+ + NADPH + 5alpha-Pregnane-3,20-dione ⇌ NADP + 3-alpha-OH DHP  (cytosol)

47. 3alpha,7alpha,12alpha-trihydroxy-5beta-cholestanoate,NADPH:oxygenoxidoreductase (26-hydroxylating), EC 1.14.15.15, 1.14.13.15
   O2 + NADPH + 3alpha,7alpha,12alpha-Trihydroxy-5beta-cholestan-26-al → H2O + NADP + 3alpha,7alpha,12alpha-Trihydroxy-5beta-cholestanate  (cytosol)

48. 3alpha,7alpha,12alpha-Trihydroxy-5beta-cholestanate:CoA ligase (AMP-forming), EC 6.2.1.7, 6.2.1.29
   ATP + CoA + 3alpha,7alpha,12alpha-Trihydroxy-5beta-cholestanate → PPi + AMP + 3alpha,7alpha,12alpha-Trihydroxy-5beta-cholestanoyl-CoA  (cytosol)

49. 3alpha,7alpha,12alpha-trihydroxy-5beta-cholestanoate:CoA ligase(AMP-forming), EC 6.2.1.7, 6.2.1.29
   ATP + CoA + 3alpha,7alpha,12alpha-Trihydroxy-5beta-cholestanate → PPi + AMP + (25R)-3alpha,7alpha,12alpha-Trihydroxy-5beta-cholestan-26-oyl-CoA  (cytosol)

50. 3alpha,7alpha,12alpha-trihydroxy-5beta-cholestan-26-oyl-CoA25-epimerase, EC 5.1.99.4
   3 H+ + (25R)-3alpha,7alpha,12alpha-Trihydroxy-5beta-cholestan-26-oyl-CoA ⇌ (25S)-3alpha,7alpha,12alpha-Trihydroxy-5beta-cholestan-26-oyl-CoA  (cytosol)

51. 3alpha,7alpha,12alpha-Trihydroxy-5beta-cholestanate:CoA ligase (AMP-forming), EC 6.2.1.7, 6.2.1.29
   3 H+ + ATP + CoA + 3alpha,7alpha,12alpha-Trihydroxy-5beta-cholestanate → PPi + AMP + (25S)-3alpha,7alpha,12alpha-Trihydroxy-5beta-cholestan-26-oyl-CoA  (cytosol)

52. 3alpha,21-dihydroxy-5alpha-pregnan-20-one:NADP+ 3-oxidoreductase(A-specific), EC 1.1.1.213
   H+ + NADPH + Allopregnane-21-ol-3,20-dione ⇌ NADP + 5-alpha-THDOC  (cytosol)

53. 5beta-dihydrotestosterone:NADP+ 4,5-oxidoreductase, EC 1.3.1.3, 1.3.1.23
   H+ + NADPH + Testosterone → NADP + 5beta-Dihydrotestosterone  (cytosol)
   Genes: NZ_CP042582_1_5121670_5122740

54. (24S)-cholest-5-ene-3beta,7alpha,24-triol:NAD+ 3-oxidoreductase, EC 1.1.1.181
   NAD + (24S)-Cholest-5-ene-3beta,7alpha,24-triol ⇌ H+ + NADH + 7alpha,24-Dihydroxy-4-cholesten-3-one  (cytosol)

55. 3beta-hydroxyandrost-5-en-17-one,NADPH:oxygen oxidoreductase(7alpha-hydroxylating), EC 1.14.14.23, 1.14.13.17
   H+ + O2 + NADPH + DHA → H2O + NADP + 7alpha-OH-DHEA  (cytosol)

56. 5alpha-pregnane-3alpha,20alpha-diol:NADP+ oxidoreductase(A-specific), EC 1.1.1.213
   H+ + NADPH + Allopregnan-20alpha-ol-3-one ⇌ NADP + Allopregnane-3alpha,20alpha-diol  (cytosol)

57. 11beta,21-dihydroxy-5beta-pregnane-3,20-dione:NADP+4,5-oxidoreductase, EC 1.3.1.3, 1.3.1.23
   H+ + NADPH + Corticosterone → NADP + 5beta-Pregnane-11beta,21-diol-3,20-dione  (cytosol)
   Genes: NZ_CP042582_1_5121670_5122740